Organism: Cicer arietinum ICC4958
Source: Carietinum_icc4958Cyc enzyme list, placed on PMN pathways by enzyme name (computationally predicted pathway/genome database)

Steps:
1. L-serine + acetyl-CoA => O-acetyl-L-serine + coenzyme A (EC 2.3.1.30)
   enzyme: serine acetyltransferase, encoded by Ca_23377, Ca_19313, Ca_03116, Ca_29567, Ca_12687
2. O-acetyl-L-serine + hydrogen selenide => L-selenocysteine + acetate + H+ (EC 2.5.1.47)
   no enzyme is linked to this step in the database
3. L-selenocysteine + O-phospho-L-homoserine => phosphate + L-selenocystathionine (EC 2.5.1)
   no enzyme is linked to this step in the database
4. L-selenocystathionine + H2O => seleno-L-homocysteine + pyruvate + ammonium (EC 4.4.1.13)
   enzyme: cysteine-S-conjugate beta-lyase, encoded by Ca_06954
5. seleno-L-homocysteine + 5-methyltetrahydropteroyl tri-L-glutamate => L-selenomethionine + tetrahydropteroyl tri-L-glutamate (EC 2.1.1.14)
   no enzyme is linked to this step in the database

Genes (6): Ca_23377, Ca_19313, Ca_03116, Ca_29567, Ca_12687, Ca_06954

Pathway name: seleno-amino acid biosynthesis (plants)

Identifier: PWY-6936
Synonyms: Se-amino acid biosynthesis; L-selenocysteine and L-selenomethionine biosynthesis
Pathway class: Other Amino Acid Biosynthesis
Evidence in the reference record: computational

Summary (from the reference record of this pathway):
General Background Selenium is an essential micronutrient for animals and humans but has not yet been proven to be an essential micronutrient for land plants [PMID 11683552, 16307305]. There is evidence, however, of Chlamydomonas proteins that contains a selenocysteine residue suggesting that algal species might also require Se0 [PMID 17105189, 12110581]. The health requirement of Se0 for humans and animals can be met by crops and forage plants that contain selenocompounds. Helianthus annuus among the oilseed crops was shown to be a good source for this micronutrient [PMID 15012198]. In addition, there is evidence that certain seleno-compounds, including selenomethionine, have anti-carcinogenic properties [PMID 14748935]. Despite its importance as a micronutrient, higher concentrations of Se0 are toxic to humans, other animals, and plants largely because transporters and enzymes involved in sulfur and sulfo-compound metabolism can often erroneously substitute Se0 for sulfur and can misincorporate seleno-amino acids into proteins [PMID 21913064, 12753978, 16661781]. In general, plants take up both selenate and selenite from soil. A series of reduction steps converts selenate to selenide / hydrogen selenide and this is assimilated into the seleno-amino acids selenocysteine and selenomethionine [PMID 19309459]. In Se accumulator plants, these seleno-amino acids may be modified to create organic seleno-compounds for storage. Seasonal weeds like Silene gallica and Avena sterilis ludoviciana along with perennial weeds like Cirsium arvense employ this strategy and accumulate high amounts of Se0 [PMID 19800657]. Se accumulation can help to protect plants against attacks by prairie dogs, insects, and fungi (see refs in [PMID 21628258]). Other plants, like Arabidopsis thaliana col generate seleno-compounds as well, but rather than storing them, they transform them into less toxic volatile compounds such as dimethyl selenide (DMSe) that can then be released from the plants [PMID 10759525]. This process is also called phytovolatilization [PMID 19656903]. While these strategies directly benefit the plants that employ them, they can also be put to use for the phytoremediation of seleniferous soils that contain dangerously high amounts of Se0. Numerous insights into endogenous seleno-compound metabolism in plants have been gained through efforts to engineer plants that show improved selenium phytoremediation abilities [PMID 15005814, 19800657, 19893365, 17445958, 10759525]. About this pathway Selenocysteine formation likely parallels the cysteine biosynthetic pathway in plants, and may use many of the same enzymes.The first step in cysteine biosynthesis involes a serine acetyltransferase (SAT). While there is definite evidence of enzymes capable of producing O-acetyl-L-serine in Arabidopsis and many other plant species, these enzymes have not yet been explicitly linked to selenium metabolism in planta. In fact, when SAT activity is compared across different Astragalus species that accumulate vastly different levels of selenium, no correlation is detected [PMID 15941393]. Selenocysteine formation is likely to be catalyzed by O-acetyl-L-serine (thiol) lyase (OAS-TL) enzymes and selenocysteine production in the presence of O-acteyl-serine has been measured in a number of plants including including Pisum sativum (pea), clover, and several Astralagus species. This activity could be competitively inhibited by sulfur, and conversely, cysteine biosynthesis could be competetively inhibited by selenium, arguing that these reactions are catalyzed by the same enzymes. Direct evidence for OAS-TL-based production of selenocysteine has only been demonstrated in the bacteria Paracoccus denitrificans to date [PMID 14692], but it is likely that plant OAS-TLs catalyze this reaction, too. L-selenocystathionine production probably depends on the activity of the cystathionine synthase enzymes that play a comparable role in sulfate metabolism. Over-expression of an Arabidopsis CGS1 enzyme in Brassica juncea appears to increase flux through this pathway and leads to higher levels of volatile selenium compound production [PMID 14618405]. Evidence for activity of the next enzyme in the pathway, β-(seleno)cystathionine lyase can be detected in plant extracts from several species including selenium non-accumulators, such as spinach (see L-cystathione β-lyase / β L-selenocystathionase ), pea and Se accumulators, such as Astragalus bisulcatus. As seen for many other enzymes in this pathway, it is active with both the sulfur and selenium analogs. The final step toward selenomethionine biosynthesis could be catalyzed by at least three different types of enzymes if the proteins involved in methionine biosynthesis II also participate in selenomethionine (Se-Met) metabolism. For instance, E.coli has both cobalamin-dependent (2.1.1.13) and cobalamin-independent enzymes (2.1.1.14) that can catalyze the formation of Se-Met [PMID 11078203]. No cobalamin-independent candidates have been found in Arabidopsis. On the other hand, it does have three cobalamin-independent methionine synthases (see 2.1.14) which could also potentially accept selenohomocysteine, but their role in seleno-amino acid biosynthesis has not yet been tested [PMID 15024005]. These seleno-amino acids can be misincorporated during protein synthesis. To prevent this, selenium accumulating or hyperaccumulating plants typically transform them into non-coding seleno-amino acids, such as Se-methylselenocysteine or other related compounds. Non-accumulating plants employ a different strategy and further metabolize these seleno-amino acids into the production of volatile compounds that can be released into the atmosphere [PMID 16307305].
